Amino sugar and nucleotide sugar metabolism - Pseudomonas beijingensis
KEGG pathway pbej00520
Organism: Pseudomonas beijingensis (Prokaryotes > Bacteria > other Gammaproteobacteria > Pseudomonas)
Derived from the reference map by orthology, which does not show that the pathway is active here.
Only part of this genome's gene assignments is listed here.
Class: Metabolism > Glycan biosynthesis and metabolism

## UDP-MurNAc biosynthesis, Fru-6P => UDP-MurNAc (module M00995, partly present)
1) D-Fructose 6-phosphate => D-Glucosamine 6-phosphate. Reaction R00768.
2) D-Glucosamine 6-phosphate <=> alpha-D-Glucosamine 1-phosphate. Reaction R02060.
3) alpha-D-Glucosamine 1-phosphate => N-Acetyl-alpha-D-glucosamine 1-phosphate. Acetyl-CoA + alpha-D-Glucosamine 1-phosphate <=> CoA + N-Acetyl-alpha-D-glucosamine 1-phosphate (R05332, EC 2.3.1.157). Catalysed by bifunctional UDP-N-acetylglucosamine pyrophosphorylase / glucosamine-1-phosphate N-acetyltransferase: glmU (PSH84_28645).
4) N-Acetyl-alpha-D-glucosamine 1-phosphate => UDP-N-acetyl-alpha-D-glucosamine. UTP + N-Acetyl-alpha-D-glucosamine 1-phosphate <=> Diphosphate + UDP-N-acetyl-alpha-D-glucosamine (R00416, EC 2.7.7.23). Catalysed by bifunctional UDP-N-acetylglucosamine pyrophosphorylase / glucosamine-1-phosphate N-acetyltransferase: glmU.
5) UDP-N-acetyl-alpha-D-glucosamine => UDP-N-acetyl-3-(1-carboxyvinyl)-D-glucosamine. Phosphoenolpyruvate + UDP-N-acetyl-alpha-D-glucosamine <=> UDP-N-acetyl-3-(1-carboxyvinyl)-D-glucosamine + Orthophosphate (R00660, EC 2.5.1.7). Catalysed by UDP-N-acetylglucosamine 1-carboxyvinyltransferase: murA (PSH84_09230).
6) UDP-N-acetyl-3-(1-carboxyvinyl)-D-glucosamine => UDP-N-acetylmuramate. UDP-N-acetylmuramate + NAD+ <=> UDP-N-acetyl-3-(1-carboxyvinyl)-D-glucosamine + NADH + H+ (R03191, EC 1.3.1.98). Catalysed by UDP-N-acetylmuramate dehydrogenase: murB (PSH84_04580). Alternatively: UDP-N-acetylmuramate + NADP+ <=> UDP-N-acetyl-3-(1-carboxyvinyl)-D-glucosamine + NADPH + H+ (R03192, EC 1.3.1.98). Catalysed by UDP-N-acetylmuramate dehydrogenase: murB.

## Further reactions
* N-Acetylmuramic acid 6-phosphate => N-Acetylmuramate. N-Acetylmuramic acid 6-phosphate + H2O <=> N-Acetylmuramate + Orthophosphate (R11785, EC 3.1.3.105). Catalysed by N-acetyl-D-muramate 6-phosphate phosphatase: mupP (PSH84_12830).
* D-Glucose 1-phosphate <=> UDP-glucose. UTP + D-Glucose 1-phosphate <=> Diphosphate + UDP-glucose (R00289, EC 2.7.7.9). Catalysed by UTP--glucose-1-phosphate uridylyltransferase: galU (PSH84_22140).
* UDP-glucuronate <=> UDP-D-galacturonate (R01385, EC 5.1.3.6). Catalysed by UDP-glucuronate 4-epimerase: PSH84_15145, PSH84_18685.
* N-Acetyl-D-glucosamine 6-phosphate => D-Glucosamine 6-phosphate. N-Acetyl-D-glucosamine 6-phosphate + H2O <=> D-Glucosamine 6-phosphate + Acetate (R02059, EC 3.5.1.25). Catalysed by N-acetylglucosamine-6-phosphate deacetylase: nagA (PSH84_02080).
* N-Acetyl-D-glucosamine => N-Acetyl-D-glucosamine 6-phosphate. Protein N(pi)-phospho-L-histidine + N-Acetyl-D-glucosamine <=> Protein histidine + N-Acetyl-D-glucosamine 6-phosphate (R05199, EC 2.7.1.193). Catalysed by N-acetylglucosamine PTS system EIICBA or EIICB component: nagE (PSH84_02065).
* Chitobiose => N-Acetyl-D-glucosamine. Chitobiose + H2O <=> 2 N-Acetyl-D-glucosamine (R00022, EC 3.2.1.52). Catalysed by beta-N-acetylhexosaminidase: nagZ (PSH84_14005).
* alpha-D-Glucose 6-phosphate <=> beta-D-Fructose 6-phosphate (R02740, EC 5.3.1.9). Catalysed by glucose-6-phosphate isomerase: pgi (PSH84_24080).
* alpha-D-Glucose 6-phosphate <=> D-Fructose 6-phosphate (R13199, EC 5.3.1.9). Catalysed by glucose-6-phosphate isomerase: pgi.
* D-Glucose 1-phosphate => dTDP-glucose. dTTP + D-Glucose 1-phosphate <=> Diphosphate + dTDP-glucose (R02328, EC 2.7.7.24). Catalysed by glucose-1-phosphate thymidylyltransferase: rfbA (PSH84_06140).

## Modules complete in this genome
* UDP-GlcA/GalA biosynthesis, UDP-Glc => UDP-GlcA => UDP-GalA (M00999)
* UDP-MurNAc biosynthesis, anhMurNAc => UDP-MurNAc (M00996)
